Cobalamin transport and metabolism - Pseudopodoces humilis (Tibetan ground-tit)
KEGG pathway phi04980
Organism: Pseudopodoces humilis (Tibetan ground-tit) (Eukaryotes > Animals > Birds > Passeriformes)
Derived from the reference map by orthology, which does not show that the pathway is active here.
Class: Organismal Systems > Digestive system

[Interactions and regulation (reference wiring, genes placed by orthology)]
- ZNF76/ZNF143 binds 102111184 [HCFC1].
- ZNF76/ZNF143 is linked to THAP11 (relation type not given).
- 102111184 [HCFC1] induces expression of MMACHC.
- MMAB activates Cob(II)alamin by binding.
- Cobamide coenzyme activates MMUT.
- Cobamide coenzyme binds MMAA.
- MMAA binds MMUT.
- 102110725 [CBLIF] binds Cyanocobalamin/Methylcobalamin/Cobamide coenzyme.
- TCN2 binds Cyanocobalamin/Methylcobalamin/Cobamide coenzyme.
- TCN2 dissociates from Cyanocobalamin/Methylcobalamin/Cobamide coenzyme.
- Hydroxocobalamin/Cyanocobalamin/Methylcobalamin activates MMACHC by binding.
- Cob(II)alamin binds MMADHC.
- Cob(II)alamin activates MMADHC by binding.
- MMADHC changes state to Cob(II)alamin.
- [Methionine synthase]-cob(II)alamin activates MTRR by binding.

[Genes]
- MTR (102105846): methionine synthase [K00548; EC 2.1.1.13]
- MTRR (102113343): methionine synthase reductase isoform X1 [K00597; EC 1.16.1.8]
- MMAB (102106052): cob(I)yrinic acid a,c-diamide adenosyltransferase, mitochondrial [K00798; EC 2.5.1.17]
- MMUT (102100078): methylmalonyl-CoA mutase, mitochondrial [K01847; EC 5.4.99.2]
- ABCD4 (102100170): ATP-binding cassette sub-family D member 4 isoform X1 [K05678; EC 7.6.2.8]
- MMAA (102113502): GTPase [K07588; EC 3.6.5.-]
- PRDX1 (102110826): peroxiredoxin-1 [K13279; EC 1.11.1.24]
- 102110725: gastric intrinsic factor [K14615]
- LMBRD1 (102108792): probable lysosomal cobalamin transporter [K14617]
- MMACHC (102110636): methylmalonic aciduria and homocystinuria type C protein [K14618; EC 1.16.1.6, 2.5.1.151]
- TCN2 (102100004): transcobalamin-2 [K14619]
- 102111184: host cell factor 1 [K14966]
- ZNF76 (102113142): LOW QUALITY PROTEIN: zinc finger protein 76 [K20828]
- ZNF143 (102113391): zinc finger protein 143 isoform X2 [K20828]
- THAP11 (102100613): THAP domain-containing protein 11 [K23211]
- MMADHC (102111750): cobalamin trafficking protein CblD [K26006]
